Organism: Brucella canis ATCC 23365. Proteins placed by automatic annotation (unreviewed entries).

Sub-pathway: malonyl-CoA from acetyl-CoA
Step 1 of 1: biotin carboxylase (EC 6.3.4.14). Genes: accC (BCAN_A0919, A9MAS7)
  N(6)-biotinyl-L-lysyl-[protein] + hydrogencarbonate + ATP = N(6)-carboxybiotinyl-L-lysyl-[protein] + ADP + phosphate + H(+) [RHEA:13501]

Pathway: malonyl-CoA biosynthesis (lipid metabolism) in Brucella canis ATCC 23365.
